A KEGG organism pathway
Organism: Cereibacter sphaeroides KD131 (Prokaryotes > Bacteria > Alphaproteobacteria > Cereibacter)
Derived from the reference map by orthology, which does not show that the pathway is active here.

Reactions:
  Daidzin => Daidzein. Daidzin + H2O <=> Daidzein + beta-D-Glucose (R13051, EC 3.2.1.21). Catalysed by beta-glucosidase: RSKD131_1190.
  Genistin => Genistein. Genistin + H2O <=> Genistein + beta-D-Glucose (R13052, EC 3.2.1.21). Catalysed by beta-glucosidase: RSKD131_1190.
  Isoquercitrin => Quercetin. Isoquercitrin + H2O <=> Quercetin + beta-D-Glucose (R13065, EC 3.2.1.21). Catalysed by beta-glucosidase: RSKD131_1190.
  Naringenin 7-O-beta-D-glucoside => Naringenin. Naringenin 7-O-beta-D-glucoside + H2O <=> Naringenin + beta-D-Glucose (R13081, EC 3.2.1.21). Catalysed by beta-glucosidase: RSKD131_1190.

Name of this pathway: Degradation of flavonoids - Cereibacter sphaeroides KD131
KEGG pathway rsk00946
Class: Metabolism > Biosynthesis of other secondary metabolites
